A KEGG organism pathway
Organism: Roseomonas sp. FDAARGOS_362 (Prokaryotes > Bacteria > Alphaproteobacteria > Roseomonas)
Derived from the reference map by orthology, which does not show that the pathway is active here.

[Reactions]
D-Glucose 1-phosphate => dTDP-glucose. dTTP + D-Glucose 1-phosphate <=> Diphosphate + dTDP-glucose (R02328, EC 2.7.7.24). Catalysed by glucose-1-phosphate thymidylyltransferase: rfbA (CTJ15_18340), rfbA (CTJ15_03965).
dTDP-glucose => dTDP-4-oxo-6-deoxy-D-glucose. dTDP-glucose <=> dTDP-4-oxo-6-deoxy-D-glucose + H2O (R06513, EC 4.2.1.46). Catalysed by dTDP-glucose 4,6-dehydratase: rfbB (CTJ15_18335), rfbB (CTJ15_03980).

This pathway is Acarbose and validamycin biosynthesis - Roseomonas sp. FDAARGOS_362.
KEGG pathway ros00525
Class: Metabolism > Biosynthesis of other secondary metabolites
